AGORA2 Erysipelatoclostridium ramosum ERR2221150: Galactose metabolism
Organism: Erysipelatoclostridium ramosum ERR2221150
10 reactions and 13 genes.

1. 6-phospho-beta-galactosidase, EC 3.2.1.85
   H2O + Lactose 6-phosphate ⇌ 6-Phospho-D-galactose + D-glucose  (cytosol)

2. 6-phospho-beta-galactosidase, EC 3.2.1.85
   H2O + Lactose 6-phosphate ⇌ 6-Phospho-D-galactose + beta D-glucose  (cytosol)
   Genes: ERR2221150.contigs.RAST.CDS.1470

3. galactose-6-phosphate isomerase, EC 5.3.1.26
   6-Phospho-D-galactose ⇌ D-Tagatose 6-phosphate  (cytosol)

4. b-galactosidase, EC 3.2.1.23
   H2O + Lactose → D-Galactose + D-glucose  (cytosol)
   Genes: ERR2221150.contigs.RAST.CDS.2163 or ERR2221150.contigs.RAST.CDS.2890 or ERR2221150.contigs.RAST.CDS.511 or ERR2221150.contigs.RAST.CDS.1415 or ERR2221150.contigs.RAST.CDS.2189 or ERR2221150.contigs.RAST.CDS.1944

5. Galactokinase, EC 2.7.1.6
   ATP + D-Galactose → ADP + D-galactopyranose 1-phosphate + H+  (cytosol)
   Genes: ERR2221150.contigs.RAST.CDS.2170

6. Galactose-1-Phosphate Uridylyltransferase, EC 2.7.7.10, 2.7.7.64
   D-galactopyranose 1-phosphate + H+ + UTP ⇌ Diphosphate + UDP-D-galactose(2-)  (cytosol)
   Genes: ERR2221150.contigs.RAST.CDS.2172

7. UDPglucose 4-Epimerase, EC 5.1.3.2
   UDPglucose ⇌ UDP-D-galactose(2-)  (cytosol)
   Genes: ERR2221150.contigs.RAST.CDS.1571 or ERR2221150.contigs.RAST.CDS.2173 or ERR2221150.contigs.RAST.CDS.2815

8. UDPglucose-Hexose-1-Phosphate Uridylyltransferase, EC 2.7.7.12
   D-galactopyranose 1-phosphate + UDPglucose ⇌ D-Glucose 1-phosphate + UDP-D-galactose(2-)  (cytosol)

9. UTP-Glucose-1-Phosphate Uridylyltransferase, EC 2.7.7.9
   D-Glucose 1-phosphate + H+ + UTP ⇌ Diphosphate + UDPglucose  (cytosol)
   Genes: ERR2221150.contigs.RAST.CDS.551

10. Tagatose-bisphosphate aldolase, EC 4.1.2.40
   D-Tagatose 1,6-biphosphate ⇌ Dihydroxyacetone phosphate + Glyceraldehyde 3-phosphate  (cytosol)